A KEGG organism pathway
Organism: Vibrio tapetis subsp. tapetis (Prokaryotes > Bacteria > other Gammaproteobacteria > Vibrio)
Genes are placed on KEGG's reference pathway by orthology. The organism may not use every step.

## Reaction sequence 1
(1) UDP-N-acetyl-alpha-D-glucosamine => UDP-3-O-(3-hydroxytetradecanoyl)-N-acetylglucosamine. (3R)-3-Hydroxytetradecanoyl-[acyl-carrier protein] + UDP-N-acetyl-alpha-D-glucosamine <=> Acyl-carrier protein + UDP-3-O-(3-hydroxytetradecanoyl)-N-acetylglucosamine (R04567, EC 2.3.1.129). Catalysed by UDP-N-acetylglucosamine acyltransferase: lpxA (A2332).
(2) UDP-3-O-(3-hydroxytetradecanoyl)-N-acetylglucosamine => UDP-3-O-(3-hydroxytetradecanoyl)-D-glucosamine. UDP-3-O-(3-hydroxytetradecanoyl)-N-acetylglucosamine + H2O <=> UDP-3-O-(3-hydroxytetradecanoyl)-D-glucosamine + Acetate (R04587, EC 3.5.1.108). Catalysed by UDP-3-O-[3-hydroxymyristoyl] N-acetylglucosamine deacetylase: lpxC (A0244).
(3) UDP-3-O-(3-hydroxytetradecanoyl)-D-glucosamine => UDP-2,3-bis(3-hydroxytetradecanoyl)glucosamine. UDP-3-O-(3-hydroxytetradecanoyl)-D-glucosamine + (3R)-3-Hydroxytetradecanoyl-[acyl-carrier protein] <=> UDP-2,3-bis(3-hydroxytetradecanoyl)glucosamine + Acyl-carrier protein (R04550, EC 2.3.1.191). Catalysed by UDP-3-O-[3-hydroxymyristoyl] glucosamine N-acyltransferase: lpxD (A2334), A2039.
(4) UDP-2,3-bis(3-hydroxytetradecanoyl)glucosamine => Lipid X. UDP-2,3-bis(3-hydroxytetradecanoyl)glucosamine + H2O <=> UMP + Lipid X (R04549, EC 3.6.1.54). Catalysed by UDP-2,3-diacylglucosamine hydrolase: lpxH (A1030).
(5) UDP-2,3-bis(3-hydroxytetradecanoyl)glucosamine + Lipid X => Lipid A disaccharide. UDP-2,3-bis(3-hydroxytetradecanoyl)glucosamine + Lipid X <=> UDP + Lipid A disaccharide (R04606, EC 2.4.1.182). Catalysed by lipid-A-disaccharide synthase: lpxB (A2331).
(6) Lipid A disaccharide => 2,3,2'3'-Tetrakis(3-hydroxytetradecanoyl)-D-glucosaminyl-1,6-beta-D-glucosamine 1,4'-bisphosphate. ATP + Lipid A disaccharide <=> ADP + 2,3,2'3'-Tetrakis(3-hydroxytetradecanoyl)-D-glucosaminyl-1,6-beta-D-glucosamine 1,4'-bisphosphate (R04657, EC 2.7.1.130). Catalysed by tetraacyldisaccharide 4'-kinase: lpxK (A1721).
(7) 2,3,2'3'-Tetrakis(3-hydroxytetradecanoyl)-D-glucosaminyl-1,6-beta-D-glucosamine 1,4'-bisphosphate => 3-Deoxy-D-manno-octulosonyl-lipid IV(A). 2,3,2'3'-Tetrakis(3-hydroxytetradecanoyl)-D-glucosaminyl-1,6-beta-D-glucosamine 1,4'-bisphosphate + CMP-3-deoxy-D-manno-octulosonate <=> 3-Deoxy-D-manno-octulosonyl-lipid IV(A) + CMP (R04658, EC 2.4.99.12). Catalysed by 3-deoxy-D-manno-octulosonic-acid transferase: kdtA (A3066).
(8) 3-Deoxy-D-manno-octulosonyl-lipid IV(A) => KDO2-lipid IVA. 3-Deoxy-D-manno-octulosonyl-lipid IV(A) + CMP-3-deoxy-D-manno-octulosonate <=> KDO2-lipid IVA + CMP (R05074, EC 2.4.99.13). Catalysed by 3-deoxy-D-manno-octulosonic-acid transferase: kdtA.
(9) KDO2-lipid IVA => Lauroyl-KDO2-lipid IV(A). Dodecanoyl-[acyl-carrier protein] + KDO2-lipid IVA <=> Lauroyl-KDO2-lipid IV(A) + Acyl-carrier protein (R05146, EC 2.3.1.241). Catalysed by Kdo2-lipid IVA lauroyltransferase/acyltransferase: htrB (A3083).
(10) Lauroyl-KDO2-lipid IV(A) => KDO2-lipid A. Tetradecanoyl-[acp] + Lauroyl-KDO2-lipid IV(A) <=> KDO2-lipid A + Acyl-carrier protein (R05075, EC 2.3.1.243). Catalysed by lauroyl-Kdo2-lipid IVA myristoyltransferase: msbB (A1253).

## Further reactions
4'-Dephosphorylated 1-PEtN-KDO-lipid A => H. pylori KDO-lipid A. 4'-Dephosphorylated 1-PEtN-KDO-lipid A + H2O <=> H. pylori KDO-lipid A + (R)-3-(Tetradecanoyloxy)hexadecanoic acid (R12204, EC 3.1.1.-). Catalysed by lipid A 3-O-deacylase: A1697.
3-Deoxy-D-manno-octulosonyl-lipid IV(A) => 4-O-Phospho-alpha-Kdo-(2->6)-lipid IVA. 3-Deoxy-D-manno-octulosonyl-lipid IV(A) + ATP <=> 4-O-Phospho-alpha-Kdo-(2->6)-lipid IVA + ADP (R09767, EC 2.7.1.166). Catalysed by 3-deoxy-D-manno-octulosonic acid kinase: kdkA (A3101).
(9Z)-Hexadec-9-enoyl-KDO2-lipid IV(A) => Palmitoleoyl-myristoyl-KDO2-lipid A. Tetradecanoyl-[acp] + (9Z)-Hexadec-9-enoyl-KDO2-lipid IV(A) <=> Palmitoleoyl-myristoyl-KDO2-lipid A + Acyl-carrier protein (R12197, EC 2.3.1.243). Catalysed by lauroyl-Kdo2-lipid IVA myristoyltransferase: msbB.
KDO2-lipid A => 3'-O-Deacylated KDO2-lipid A. KDO2-lipid A + H2O <=> 3'-O-Deacylated KDO2-lipid A + (R)-3-(Tetradecanoyloxy)tetradecanoic acid (R12196, EC 3.1.1.-). Catalysed by lipid A 3-O-deacylase: A1697.
D-Arabinose 5-phosphate => 3-Deoxy-D-manno-octulosonate 8-phosphate. 3-Deoxy-D-manno-octulosonate 8-phosphate + Orthophosphate <=> Phosphoenolpyruvate + D-Arabinose 5-phosphate + H2O (R03254, EC 2.5.1.55). Catalysed by 2-dehydro-3-deoxyphosphooctonate aldolase (KDO 8-P synthase): kdsA (A1407).
3-Deoxy-D-manno-octulosonate 8-phosphate => 3-Deoxy-D-manno-octulosonate. 3-Deoxy-D-manno-octulosonate 8-phosphate + H2O <=> 3-Deoxy-D-manno-octulosonate + Orthophosphate (R03350, EC 3.1.3.45). Catalysed by 3-deoxy-D-manno-octulosonate 8-phosphate phosphatase (KDO 8-P phosphatase): kdsC (A2681).
3-Deoxy-D-manno-octulosonate => CMP-3-deoxy-D-manno-octulosonate. CTP + 3-Deoxy-D-manno-octulosonate <=> Diphosphate + CMP-3-deoxy-D-manno-octulosonate (R03351, EC 2.7.7.38). Catalysed by 3-deoxy-manno-octulosonate cytidylyltransferase (CMP-KDO synthetase): kdsB (A1719).
Sedoheptulose 7-phosphate <=> D-glycero-beta-D-manno-Heptose 7-phosphate (R05645, EC 5.3.1.28). Catalysed by D-sedoheptulose 7-phosphate isomerase: lpcA (A2314).
D-glycero-beta-D-manno-Heptose 7-phosphate => D-glycero-beta-D-manno-Heptose 1,7-bisphosphate. ATP + D-glycero-beta-D-manno-Heptose 7-phosphate <=> ADP + D-glycero-beta-D-manno-Heptose 1,7-bisphosphate (R05646, EC 2.7.1.167). Catalysed by D-beta-D-heptose 7-phosphate kinase / D-beta-D-heptose 1-phosphate adenosyltransferase: rfaE (A0205).
D-glycero-beta-D-manno-Heptose 1,7-bisphosphate => D-glycero-beta-D-manno-Heptose 1-phosphate. D-glycero-beta-D-manno-Heptose 1,7-bisphosphate + H2O <=> D-glycero-beta-D-manno-Heptose 1-phosphate + Orthophosphate (R05647, EC 3.1.3.82). Catalysed by D-glycero-D-manno-heptose 1,7-bisphosphate phosphatase: gmhB (A1455).
D-glycero-beta-D-manno-Heptose 1-phosphate => ADP-D-glycero-beta-D-manno-heptose. ATP + D-glycero-beta-D-manno-Heptose 1-phosphate <=> Diphosphate + ADP-D-glycero-beta-D-manno-heptose (R05644, EC 2.7.7.70). Catalysed by D-beta-D-heptose 7-phosphate kinase / D-beta-D-heptose 1-phosphate adenosyltransferase: rfaE.
ADP-D-glycero-beta-D-manno-heptose <=> ADP-L-glycero-beta-D-manno-heptose (R05176, EC 5.1.3.20). Catalysed by ADP-L-glycero-D-manno-heptose 6-epimerase: waaD (A3063).
Sedoheptulose 7-phosphate <=> D-glycero-alpha-D-manno-Heptose 7-phosphate (R09769, EC 5.3.1.28). Catalysed by D-sedoheptulose 7-phosphate isomerase: lpcA.
D-glycero-alpha-D-manno-Heptose 1,7-bisphosphate => D-glycero-alpha-D-manno-Heptose 1-phosphate. D-glycero-alpha-D-manno-Heptose 1,7-bisphosphate + H2O <=> D-glycero-alpha-D-manno-Heptose 1-phosphate + Orthophosphate (R09771, EC 3.1.3.83). Catalysed by D-glycero-D-manno-heptose 1,7-bisphosphate phosphatase: gmhB.
Octadecanoyl-[acyl-carrier protein] + H. pylori KDO2-lipid IVA <=> Stearoyl-KDO2-lipid IVA + Acyl-carrier protein (R12193, EC 2.3.1.-). Catalysed by Kdo2-lipid IVA lauroyltransferase/acyltransferase: htrB.
D-Arabinose 5-phosphate <=> D-Ribulose 5-phosphate (R01530, EC 5.3.1.13). Catalysed by arabinose-5-phosphate isomerase: kdsD (A2680).
3-Deoxy-D-manno-octulosonyl-lipid IV(A) + CMP-3-deoxy-D-manno-octulosonate <=> Di[3-deoxy-D-manno-octulosonyl]-lipid IV(A) + CMP (R06285, EC 2.4.99.13). Catalysed by 3-deoxy-D-manno-octulosonic-acid transferase: kdtA.

## Other genes on the map
waaF (A3064): ADP-heptose:LPS heptosyltransferase II [K02843; EC 2.4.99.24]
A3065: conserved membrane protein of unknown function [K02847; EC 2.4.99.26]

This pathway is Lipopolysaccharide biosynthesis - Vibrio tapetis subsp. tapetis.
KEGG pathway vta00540
Class: Metabolism > Glycan biosynthesis and metabolism

Lipopolysaccharide (LPS) is the major component of the outer membrane of Gram-negative bacteria consisting of three domains: a hydrophobic anchor called lipid A, a non-repeating core oligosaccharide (OS) and a repetitive glycan polymer called O-antigen or O-polysaccharide (O-PS). The enzymes for the biosynthesis of lipid A are well conserved among Gram-negative bacterial species. The core OS connecting lipid A with O-antigen is divided into inner and outer parts. Five core types, K-12 and R1-R4, are identified in Escherichia coli, with the common inner part composed of Kdo (ketodeoxyoctulosonic acid) and Hep (heptose) residues and the outer part made of various sugar residues. O-antigen is the most variable part used for serotyping of pathogenic Escherichia coli, where about 170 types are known. All three domains are involved in toxicity, pathogenicity, antimicrobial resistance and other activities.

## Modules complete in this genome
KDO2-lipid A biosynthesis, Raetz pathway, LpxL-LpxM type (M00060)
